(R)-pantothenate biosynthesis in Diaphorobacter aerolatus

Class: Cofactor biosynthesis. Proteins placed by automatic annotation (unreviewed entries).

Sub-pathway: (R)-pantoate from 3-methyl-2-oxobutanoate
Step 1 of 2: 3-methyl-2-oxobutanoate hydroxymethyltransferase (EC 2.1.2.11). Genes: panB (H9K75_17195, A0A7H0GHU5)
  (6R)-5,10-methylene-5,6,7,8-tetrahydrofolate + 3-methyl-2-oxobutanoate + H2O = 2-dehydropantoate + (6S)-5,6,7,8-tetrahydrofolate [RHEA:11824]
Step 2 of 2: 2-dehydropantoate 2-reductase (EC 1.1.1.169). Genes: H9K75_02110 (A0A7H0GL26), H9K75_05740 (A0A7H0GMI6)
  (R)-pantoate + NADP(+) = 2-dehydropantoate + NADPH + H(+) [RHEA:16233]

Sub-pathway: (R)-pantothenate from (R)-pantoate and beta-alanine
Step 1 of 1: pantoate--beta-alanine ligase (AMP-forming) (EC 6.3.2.1). Genes: panC (H9K75_17190, A0A7H0GHU4)
  (R)-pantoate + beta-alanine + ATP = (R)-pantothenate + AMP + diphosphate + H(+) [RHEA:10912]
